D-glucarate degradation in Paenarthrobacter nitroguajacolicus

Class: Carbohydrate acid metabolism. Proteins placed by automatic annotation (unreviewed entries).

Sub-pathway: 2,5-dioxopentanoate from D-glucarate
Step 2 of 2: 5-dehydro-4-deoxyglucarate dehydratase (EC 4.2.1.41). Genes: FQP90_20915 (A0A558GNX6)
  5-dehydro-4-deoxy-D-glucarate + H(+) = 2,5-dioxopentanoate + CO2 + H2O [RHEA:24608]
